Selenocysteinyl-tRNA(Sec) biosynthesis in Verticillium dahliae VdLs.17

Class: Aminoacyl-tRNA biosynthesis. Proteins placed by automatic annotation (unreviewed entries).

Other members. Genes: VDAG_04064 (G2X1D5), VDAG_04482 (G2X2F8)
